DTDP-L-rhamnose biosynthesis in Hyphococcus luteus

Class: Carbohydrate biosynthesis. Proteins placed by automatic annotation (unreviewed entries).

Member: dTDP-4-dehydrorhamnose 3,5-epimerase (EC 5.1.3.13). Genes: rfbC (CW354_09775, A0A2S7K7V0)
  dTDP-4-dehydro-6-deoxy-alpha-D-glucose = dTDP-4-dehydro-beta-L-rhamnose [RHEA:16969]
Member: dTDP-4-dehydrorhamnose reductase (EC 1.1.1.133). Genes: rfbD (CW354_10385, A0A2S7K856)
  dTDP-beta-L-rhamnose + NADP(+) = dTDP-4-dehydro-beta-L-rhamnose + NADPH + H(+) [RHEA:21796]
